# Multi-process regulation > YDA-MAPK signalling module > MAP2K kinase (MKK4/5)

Organism: Chenopodium quinoa
Source: MapMan bin assignment (MapMan store resource 546)

Genes assigned to this bin (2):
- aur62033043-ra
- aur62042006-ra

Identifier: 27.14.2
Parent bin: Multi-process regulation > YDA-MAPK signalling module
